A0A1D6J7Y4
Organism: Zea mays

Ligands in cell-cell communication lists:
A0A317YDV5: listed by PlantPhoneDB; from orthologs
LOC100278319: listed by PlantPhoneDB; from orthologs